DTTP biosynthesis in Arthrobacter woluwensis

Class: Pyrimidine metabolism. Proteins placed by automatic annotation (unreviewed entries).

Member: thymidylate synthase (EC 2.1.1.45). Genes: thyA (SAMN04489745_1163, A0A1H4LYB8)
  dUMP + (6R)-5,10-methylene-5,6,7,8-tetrahydrofolate = 7,8-dihydrofolate + dTMP [RHEA:12104]
